MapMan bin: Amino acid metabolism > degradation > aromatic amino acid > tyrosine > maleylacetoacetate isomerase
Species: Lactuca sativa
Database: MapMan bin assignment (PLAZA 5.0)
Identifier: 4.2.8.4.3
Parent bin: Amino acid metabolism > degradation > aromatic amino acid > tyrosine

Genes assigned to this bin (4):
- Lsat_1_v5_gn_2_66341
- Lsat_1_v5_gn_7_69741
- Lsat_1_v5_gn_9_81781
- Lsat_1_v5_gn_9_81801
